Pathway: Amino sugar and nucleotide sugar metabolism - Caldicellulosiruptor saccharolyticus
KEGG pathway csc00520
Organism: Caldicellulosiruptor saccharolyticus (Prokaryotes > Bacteria > other Bacillota > Caldicellulosiruptor)
Genes are placed on KEGG's reference pathway by orthology. The organism may not use every step.
Class: Metabolism > Glycan biosynthesis and metabolism

## UDP-MurNAc biosynthesis, Fru-6P => UDP-MurNAc (module M00995, complete in this genome)
(1) D-Fructose 6-phosphate => D-Glucosamine 6-phosphate. L-Glutamine + D-Fructose 6-phosphate <=> L-Glutamate + D-Glucosamine 6-phosphate (R00768, EC 2.6.1.16). Catalysed by glutamine---fructose-6-phosphate transaminase (isomerizing): Csac_0606.
(2) D-Glucosamine 6-phosphate <=> alpha-D-Glucosamine 1-phosphate. alpha-D-Glucosamine 1-phosphate <=> D-Glucosamine 6-phosphate (R02060, EC 5.4.2.10). Catalysed by phosphoglucosamine mutase: Csac_0605.
(3) alpha-D-Glucosamine 1-phosphate => N-Acetyl-alpha-D-glucosamine 1-phosphate. Acetyl-CoA + alpha-D-Glucosamine 1-phosphate <=> CoA + N-Acetyl-alpha-D-glucosamine 1-phosphate (R05332, EC 2.3.1.157). Catalysed by bifunctional UDP-N-acetylglucosamine pyrophosphorylase / glucosamine-1-phosphate N-acetyltransferase: Csac_1203.
(4) N-Acetyl-alpha-D-glucosamine 1-phosphate => UDP-N-acetyl-alpha-D-glucosamine. UTP + N-Acetyl-alpha-D-glucosamine 1-phosphate <=> Diphosphate + UDP-N-acetyl-alpha-D-glucosamine (R00416, EC 2.7.7.23). Catalysed by bifunctional UDP-N-acetylglucosamine pyrophosphorylase / glucosamine-1-phosphate N-acetyltransferase: Csac_1203.
(5) UDP-N-acetyl-alpha-D-glucosamine => UDP-N-acetyl-3-(1-carboxyvinyl)-D-glucosamine. Phosphoenolpyruvate + UDP-N-acetyl-alpha-D-glucosamine <=> UDP-N-acetyl-3-(1-carboxyvinyl)-D-glucosamine + Orthophosphate (R00660, EC 2.5.1.7). Catalysed by UDP-N-acetylglucosamine 1-carboxyvinyltransferase: Csac_1198, Csac_0416, Csac_0926.
(6) UDP-N-acetyl-3-(1-carboxyvinyl)-D-glucosamine => UDP-N-acetylmuramate. UDP-N-acetylmuramate + NAD+ <=> UDP-N-acetyl-3-(1-carboxyvinyl)-D-glucosamine + NADH + H+ (R03191, EC 1.3.1.98). Catalysed by UDP-N-acetylmuramate dehydrogenase: Csac_1159. Alternatively: UDP-N-acetylmuramate + NADP+ <=> UDP-N-acetyl-3-(1-carboxyvinyl)-D-glucosamine + NADPH + H+ (R03192, EC 1.3.1.98). Catalysed by UDP-N-acetylmuramate dehydrogenase: Csac_1159.

## GDP-Man biosynthesis, Fru-6P => GDP-Man (module M01000, complete in this genome)
(1) D-Fructose 6-phosphate <=> D-Mannose 6-phosphate. D-Mannose 6-phosphate <=> D-Fructose 6-phosphate (R00772, EC 5.3.1.8). Catalysed by glucose/mannose-6-phosphate isomerase: Csac_1187.
(2) D-Mannose 6-phosphate <=> D-Mannose 1-phosphate (R01818, EC 5.4.2.8). Catalysed by mannose-1-phosphate guanylyltransferase / phosphomannomutase: Csac_0136.
(3) D-Mannose 1-phosphate <=> GDP-mannose. GTP + D-Mannose 1-phosphate <=> Diphosphate + GDP-mannose (R00885, EC 2.7.7.13). Catalysed by mannose-1-phosphate guanylyltransferase: Csac_2018, Csac_0276; mannose-1-phosphate guanylyltransferase / phosphomannomutase: Csac_0136.

## UDP-Gal biosynthesis, Gal => UDP-Gal (module M00554, complete in this genome)
(1) alpha-D-Galactose => alpha-D-Galactose 1-phosphate. ATP + alpha-D-Galactose <=> ADP + alpha-D-Galactose 1-phosphate (R01092, EC 2.7.1.6). Catalysed by galactokinase: Csac_1511.
(2) alpha-D-Galactose 1-phosphate <=> UDP-alpha-D-galactose. UDP-glucose + alpha-D-Galactose 1-phosphate <=> D-Glucose 1-phosphate + UDP-alpha-D-galactose (R00955, EC 2.7.7.12). Catalysed by UDPglucose--hexose-1-phosphate uridylyltransferase: Csac_1510.

## UDP-Glc biosynthesis, Glc => UDP-Glc (module M00549, partly present)
(1) alpha-D-Glucose => alpha-D-Glucose 6-phosphate. ATP + alpha-D-Glucose <=> ADP + alpha-D-Glucose 6-phosphate (R01786, EC 2.7.1.2). Catalysed by glucokinase: Csac_0778.
(2) alpha-D-Glucose 6-phosphate <=> D-Glucose 1-phosphate. Reaction R00959. No gene is listed for this step.
(3) D-Glucose 1-phosphate <=> UDP-glucose. UTP + D-Glucose 1-phosphate <=> Diphosphate + UDP-glucose (R00289, EC 2.7.7.9). Catalysed by UTP--glucose-1-phosphate uridylyltransferase: Csac_1600.

## Further reactions
* UDP-glucose <=> UDP-alpha-D-galactose (R00291, EC 5.1.3.2). Catalysed by UDP-glucose 4-epimerase: Csac_1512, Csac_1597.
* UDP-N-acetyl-alpha-D-glucosamine <=> UDP-N-acetyl-D-mannosamine (R00420, EC 5.1.3.14). Catalysed by UDP-N-acetylglucosamine 2-epimerase (non-hydrolysing): Csac_1006.
* N-Acetyl-D-glucosamine 6-phosphate => D-Glucosamine 6-phosphate. N-Acetyl-D-glucosamine 6-phosphate + H2O <=> D-Glucosamine 6-phosphate + Acetate (R02059, EC 3.5.1.25). Catalysed by N-acetylglucosamine-6-phosphate deacetylase: Csac_2538.
* Chitobiose => N-Acetyl-D-glucosamine. Chitobiose + H2O <=> 2 N-Acetyl-D-glucosamine (R00022, EC 3.2.1.52). Catalysed by hexosaminidase: Csac_2539.
* Chitobiose => N-Acetyl-D-glucosamine + N-Acetyl-alpha-D-glucosamine 1-phosphate. Chitobiose + Orthophosphate <=> N-Acetyl-D-glucosamine + N-Acetyl-alpha-D-glucosamine 1-phosphate (R09942, EC 2.4.1.280). Catalysed by N,N'-diacetylchitobiose phosphorylase: Csac_1090.
* alpha-D-Glucose 6-phosphate <=> beta-D-Fructose 6-phosphate (R02740, EC 5.3.1.9). Catalysed by glucose/mannose-6-phosphate isomerase: Csac_1187.
* alpha-D-Glucose 6-phosphate <=> D-Fructose 6-phosphate (R13199, EC 5.3.1.9). Catalysed by glucose/mannose-6-phosphate isomerase: Csac_1187.
* D-Glucose 1-phosphate <=> ADP-glucose. ATP + D-Glucose 1-phosphate <=> Diphosphate + ADP-glucose (R00948, EC 2.7.7.27). Catalysed by glucose-1-phosphate adenylyltransferase: Csac_0782, Csac_0783.
* 1,4-beta-D-Xylan => D-Xylose. D-Xylose + 1,4-beta-D-Xylan <=> 1,4-beta-D-Xylan + H2O (R01433, EC 3.2.1.37). Catalysed by xylan 1,4-beta-xylosidase: Csac_2409, Csac_2404.
* Arabinan => L-Arabinose. Arabinan + H2O <=> Arabinan + L-Arabinose (R01762, EC 3.2.1.55). Catalysed by alpha-L-arabinofuranosidase: Csac_1561.
* D-Fructose => D-Fructose 6-phosphate. ATP + D-Fructose <=> ADP + D-Fructose 6-phosphate (R00760, EC 2.7.1.4). Catalysed by fructokinase: Csac_1312.

## Other genes on the map
* Csac_1803: UDP-glucose/GDP-mannose dehydrogenase [K13015; EC 1.1.1.136]
* Csac_2360: GDP-mannose 6-dehydrogenase [K13015; EC 1.1.1.136]
* Csac_0599: oxidoreductase domain protein [K13020; EC 1.1.1.335]
* Csac_1804: oxidoreductase domain containing protein [K13020; EC 1.1.1.335]
* Csac_1805: transferase hexapeptide repeat containing protein [K13018; EC 2.3.1.201]

## Modules complete in this genome
* UDP-Gal biosynthesis, Gal => UDP-Gal (M00554)
* UDP-GlcNAc biosynthesis, prokaryotes, Fru-6P => UDP-GlcNAc (M00909)
* UDP-MurNAc biosynthesis, Fru-6P => UDP-MurNAc (M00995)
* GDP-Man biosynthesis, Fru-6P => GDP-Man (M01000)
